Chorismate biosynthesis in Fundicoccus ignavus

Class: Metabolic intermediate biosynthesis. Proteins placed by automatic annotation (unreviewed entries).

Sub-pathway: chorismate from D-erythrose 4-phosphate and phosphoenolpyruvate
Step 2 of 7: 3-dehydroquinate synthase (EC 4.2.3.4). Genes: aroB (GIY09_00945, A0A6I2GB66)
  7-phospho-2-dehydro-3-deoxy-D-arabino-heptonate = 3-dehydroquinate + phosphate [RHEA:21968]
Step 3 of 7: 3-dehydroquinate dehydratase (EC 4.2.1.10). Genes: aroD (GIY09_11435, A0A6I2GF26)
  3-dehydroquinate = 3-dehydroshikimate + H2O [RHEA:21096]
Step 4 of 7: shikimate dehydrogenase (NADP(+)) (EC 1.1.1.25). Genes: aroE (GIY09_11220, A0A6I2GSH4), aroE (GIY09_00930, A0A6I2GVU7)
  shikimate + NADP(+) = 3-dehydroshikimate + NADPH + H(+) [RHEA:17737]
Step 5 of 7: shikimate kinase (EC 2.7.1.71). Genes: aroK (GIY09_00925, A0A6I2GF29), aroK (GIY09_11205, A0A6I2GKM8)
  shikimate + ATP = 3-phosphoshikimate + ADP + H(+) [RHEA:13121]
Step 6 of 7: 3-phosphoshikimate 1-carboxyvinyltransferase (EC 2.5.1.19). Genes: aroA (GIY09_00950, A0A6I2G9K3), aroA (GIY09_11210, A0A6I2H1B1)
  3-phosphoshikimate + phosphoenolpyruvate = 5-O-(1-carboxyvinyl)-3-phosphoshikimate + phosphate [RHEA:21256]
Step 7 of 7: chorismate synthase (EC 4.2.3.5). Genes: aroC (GIY09_11215, A0A6I2GI65), aroC (GIY09_00955, A0A6I2GIQ9)
  5-O-(1-carboxyvinyl)-3-phosphoshikimate = chorismate + phosphate [RHEA:21020]
